Pathway: Histidine metabolism - Hypericibacter adhaerens
KEGG pathway hadh00340
Organism: Hypericibacter adhaerens (Prokaryotes > Bacteria > Alphaproteobacteria > Hypericibacter)
The steps and any description are KEGG's general ones. This genome's genes are matched to them by orthology.
Class: Metabolism > Amino acid metabolism

[Histidine biosynthesis, PRPP => histidine (module M00026, complete in this genome)]
Step 1: 5-Phospho-alpha-D-ribose 1-diphosphate <=> 1-(5-Phospho-D-ribosyl)-ATP. 1-(5-Phospho-D-ribosyl)-ATP + Diphosphate <=> ATP + 5-Phospho-alpha-D-ribose 1-diphosphate (R01071, EC 2.4.2.17). Catalysed by ATP phosphoribosyltransferase: hisG (FRZ61_36930); ATP phosphoribosyltransferase regulatory subunit: hisZ (FRZ61_39170).
Step 2: 1-(5-Phospho-D-ribosyl)-ATP => Phosphoribosyl-AMP. 1-(5-Phospho-D-ribosyl)-ATP + H2O <=> Phosphoribosyl-AMP + Diphosphate (R04035, EC 3.6.1.31). Catalysed by phosphoribosyl-ATP pyrophosphohydrolase: hisE (FRZ61_50060).
Step 3: Phosphoribosyl-AMP => 5-(5-Phospho-D-ribosylaminoformimino)-1-(5-phosphoribosyl)-imidazole-4-carboxamide. Phosphoribosyl-AMP + H2O <=> 5-(5-Phospho-D-ribosylaminoformimino)-1-(5-phosphoribosyl)-imidazole-4-carboxamide (R04037, EC 3.5.4.19). Catalysed by phosphoribosyl-AMP cyclohydrolase: hisI (FRZ61_23940).
Step 4: 5-(5-Phospho-D-ribosylaminoformimino)-1-(5-phosphoribosyl)-imidazole-4-carboxamide <=> N-(5'-Phospho-D-1'-ribulosylformimino)-5-amino-1-(5''-phospho-D-ribosyl)-4-imidazolecarboxamide (R04640, EC 5.3.1.16). Catalysed by phosphoribosylformimino-5-aminoimidazole carboxamide ribotide isomerase: hisA (FRZ61_04880), hisA (FRZ61_50130).
Step 5: N-(5'-Phospho-D-1'-ribulosylformimino)-5-amino-1-(5''-phospho-D-ribosyl)-4-imidazolecarboxamide => D-erythro-1-(Imidazol-4-yl)glycerol 3-phosphate. N-(5'-Phospho-D-1'-ribulosylformimino)-5-amino-1-(5''-phospho-D-ribosyl)-4-imidazolecarboxamide + L-Glutamine <=> D-erythro-1-(Imidazol-4-yl)glycerol 3-phosphate + 1-(5'-Phosphoribosyl)-5-amino-4-imidazolecarboxamide + L-Glutamate (R04558, EC 4.3.2.10). Catalysed by imidazole glycerol-phosphate synthase subunit HisF: hisF (FRZ61_50120); imidazole glycerol-phosphate synthase subunit HisH: hisH (FRZ61_50150).
Step 6: D-erythro-1-(Imidazol-4-yl)glycerol 3-phosphate => 3-(Imidazol-4-yl)-2-oxopropyl phosphate. D-erythro-1-(Imidazol-4-yl)glycerol 3-phosphate <=> 3-(Imidazol-4-yl)-2-oxopropyl phosphate + H2O (R03457, EC 4.2.1.19). Catalysed by imidazoleglycerol-phosphate dehydratase: hisB (FRZ61_50160).
Step 7: 3-(Imidazol-4-yl)-2-oxopropyl phosphate <=> L-Histidinol phosphate. L-Histidinol phosphate + 2-Oxoglutarate <=> 3-(Imidazol-4-yl)-2-oxopropyl phosphate + L-Glutamate (R03243, EC 2.6.1.9). Catalysed by histidinol-phosphate aminotransferase: hisC (FRZ61_44530).
Step 8: L-Histidinol phosphate => L-Histidinol. L-Histidinol phosphate + H2O <=> L-Histidinol + Orthophosphate (R03013, EC 3.1.3.15). Catalysed by histidinol-phosphatase: FRZ61_04660, FRZ61_31510.
Step 9: L-Histidinol => L-Histidinal. L-Histidinol + NAD+ <=> L-Histidinal + NADH + H+ (R03012, EC 1.1.1.23). Catalysed by histidinol dehydrogenase: hisD (FRZ61_36920).
Step 10: L-Histidinal => L-Histidine. L-Histidinal + H2O + NAD+ <=> L-Histidine + NADH + H+ (R01163, EC 1.1.1.23). Catalysed by histidinol dehydrogenase: hisD.

[Histidine degradation, histidine => N-formiminoglutamate => glutamate (module M00045, complete in this genome)]
Step 1: L-Histidine => Urocanate. L-Histidine <=> Urocanate + Ammonia (R01168, EC 4.3.1.3). Catalysed by histidine ammonia-lyase: FRZ61_16310, hutH (FRZ61_46570).
Step 2: Urocanate => 4-Imidazolone-5-propanoate. 4-Imidazolone-5-propanoate <=> Urocanate + H2O (R02914, EC 4.2.1.49). Catalysed by urocanate hydratase: hutU (FRZ61_16180).
Step 3: 4-Imidazolone-5-propanoate => N-Formimino-L-glutamate. 4-Imidazolone-5-propanoate + H2O <=> N-Formimino-L-glutamate (R02288, EC 3.5.2.7). Catalysed by imidazolonepropionase: hutI (FRZ61_16220).
Step 4: N-Formimino-L-glutamate => N-Formyl-L-glutamate. N-Formimino-L-glutamate + H2O <=> N-Formyl-L-glutamate + Ammonia (R02286, EC 3.5.3.13). Catalysed by formimidoylglutamate deiminase: FRZ61_16270.
Step 5: N-Formyl-L-glutamate => L-Glutamate. N-Formyl-L-glutamate + H2O <=> Formate + L-Glutamate (R00525, EC 3.5.1.68). Catalysed by N-formylglutamate deformylase: FRZ61_16200.

[Further reactions]
* L-Glutamate + L-Cysteine => gamma-L-Glutamyl-L-cysteine. ATP + L-Glutamate + L-Cysteine <=> ADP + Orthophosphate + gamma-L-Glutamyl-L-cysteine (R00894, EC 6.3.2.2). Catalysed by glutamate---cysteine ligase: gsh1 (FRZ61_07670).
* Imidazole-4-acetaldehyde => Imidazole-4-acetate. Imidazole-4-acetaldehyde + NAD+ + H2O <=> Imidazole-4-acetate + NADH + H+ (R04065, EC 1.2.1.3). Catalysed by aldehyde dehydrogenase (NAD+): FRZ61_06350, FRZ61_06360, FRZ61_08620.
* N-Methylhistamine => Methylimidazole acetaldehyde. N-Methylhistamine + H2O + Oxygen <=> Methylimidazole acetaldehyde + Ammonia + Hydrogen peroxide (R04674, EC 1.4.3.4). Catalysed by monoamine oxidase: FRZ61_13460.

[Modules complete in this genome]
* Histidine biosynthesis, PRPP => histidine (M00026)
* Histidine degradation, histidine => N-formiminoglutamate => glutamate (M00045)
